Galactose metabolism - Zoogloeaceae bacteirum Par-f-2
KEGG pathway zpa00052
Organism: Zoogloeaceae bacteirum Par-f-2 (Prokaryotes > Bacteria > Betaproteobacteria > unclassified Zoogloeaceae)
The steps and any description are KEGG's general ones. This genome's genes are matched to them by orthology.
Class: Metabolism > Carbohydrate metabolism

Reactions
  UDP-alpha-D-galactose <=> UDP-glucose. UDP-glucose <=> UDP-alpha-D-galactose (R00291, EC 5.1.3.2). Catalysed by UDP-glucose 4-epimerase: galE (C3497_02000).
  D-Tagatose 6-phosphate <=> D-Tagatose 1,6-bisphosphate. D-Tagatose 6-phosphate + ATP <=> D-Tagatose 1,6-bisphosphate + ADP (R03236, EC 2.7.1.11). Catalysed by ATP-dependent phosphofructokinase / diphosphate-dependent phosphofructokinase: C3497_06650.
  D-Glucose 1-phosphate <=> UDP-glucose. UTP + D-Glucose 1-phosphate <=> Diphosphate + UDP-glucose (R00289, EC 2.7.7.9). Catalysed by UTP--glucose-1-phosphate uridylyltransferase: galU (C3497_06790).
  D-Glucose 1-phosphate <=> alpha-D-Glucose 6-phosphate (R00959, EC 5.4.2.2). Catalysed by phosphomannomutase / phosphoglucomutase: C3497_03170.
